A KEGG organism pathway
Organism: Bremerella sp. P1 (Prokaryotes > Bacteria > Planctomycetota > Bremerella)
Projected from a reference pathway through KEGG orthologs, so not all of it need apply to this organism.

## Genes
- PSR63_02455: MraY family glycosyltransferase [K02851; EC 2.7.8.33, 2.7.8.35]

Name of this pathway: O-Antigen repeat unit biosynthesis - Bremerella sp. P1
KEGG pathway brem00542
Class: Metabolism > Glycan biosynthesis and metabolism

O-antigen is a repetitive glycan polymer synthesized as the most variable part in the lipopolysaccharide (LPS) biosynthesis (map00541). Structural diversity of O-antigen repeat units results from genetic diversity as summarized here for completely sequenced Escherichia coli genomes, many of which are for pathogenic strains.
